Carbohydrate-active enzymes of one genome, by CAZy family (locus or protein name [GenBank protein]).
Glycoside Hydrolases (GH) in 76 proteins; GlycosylTransferases (GT) in 53 proteins; Polysaccharide Lyases (PL) in 5 proteins; Carbohydrate Esterases (CE) in 8 proteins; Auxiliary Activitys (AA) in 5 proteins; Carbohydrate-Binding Modules (CBM) in 48 proteins

GH1
  I3J19_04570 [QPM22610.1]
GH3
  I3J19_08360 [QPM23289.1]
  I3J19_18985 [QPM25157.1]
GH4
  I3J19_19400 [QPM25231.1]
  I3J19_26875 [QPM26550.1]
GH6
  I3J19_18615 [QPM25099.1]
GH13
  I3J19_07170 [QPM23074.1]
  I3J19_21200 [QPM25544.1]
  I3J19_21180 [QPM25540.1]
  I3J19_04545 (TreY) [QPM22606.1]
  I3J19_07175 (TreS) [QPM23075.1]
GH13+CBM41+CBM41+CBM48+GH13
  I3J19_21205 (PulA) [QPM25545.1]
GH15
  I3J19_23070 [QPM25875.1]
  I3J19_23345 [QPM27166.1]
GH16+CBM13
  I3J19_28750 [QPM27812.1]
GH18
  I3J19_09005 [QPM23395.1]
  I3J19_26480 [QPM26482.1]
GH18+CBM13+CBM5
  I3J19_28850 [QPM27402.1]
GH18+CBM5
  I3J19_18695 [QPM27076.1]
  I3J19_27715 [QPM26701.1]
GH20
  I3J19_09930 [QPM23562.1]
  I3J19_18265 [QPM25040.1]
GH23
  I3J19_12920 [QPM26984.1]
GH25
  I3J19_29775 [QPM27571.1]
  I3J19_08155 [QPM23251.1]
GH26
  I3J19_16445 [QPM24720.1]
  I3J19_16440 [QPM27034.1]
GH27+CBM51
  I3J19_26685 [QPM26517.1]
  I3J19_03135 [QPM22355.1]
GH27+CBM51+CBM51
  I3J19_14745 [QPM24414.1]
GH28
  I3J19_03125 [QPM22353.1]
  I3J19_03115 [QPM22351.1]
GH29
  I3J19_29145 [QPM27455.1]
GH29+CBM32
  I3J19_03110 [QPM22350.1]
GH31
  I3J19_25085 [QPM26231.1]
GH35
  I3J19_22320 [QPM25743.1]
GH36
  I3J19_02750 [QPM22285.1]
GH38
  I3J19_26870 [QPM26549.1]
GH46
  I3J19_03975 (fragment) [QPM26832.1]
GH75
  I3J19_03800 [QPM22476.1]
GH77
  I3J19_19445 (MalQ) [QPM25240.1]
GH89+CBM108
  I3J19_21215 [QPM27124.1]
GH95
  I3J19_04325 [QPM22566.1]
  I3J19_03670 [QPM26826.1]
GH97
  I3J19_06655 [QPM22978.1]
GH101
  I3J19_22315 [QPM25742.1]
GH109
  I3J19_25740 [QPM26350.1]
GH113
  I3J19_26535 [QPM26493.1]
GH171
  I3J19_23675 [QPM25977.1]
GH178
  I3J19_20715 [QPM25463.1]
GH184
  I3J19_16105 [QPM24658.1]
GHnc
  I3J19_20655 [QPM27110.1]
  I3J19_23195 [QPM25898.1]
  I3J19_09380 [QPM23466.1]
  I3J19_29165 [QPM27459.1]
  I3J19_09165 [QPM23426.1]
  I3J19_08635 [QPM23331.1]
  I3J19_11280 [QPM23798.1]
  I3J19_01040 [QPM21990.1]
GHnc+CBM50
  I3J19_23445 [QPM25940.1]
  I3J19_17515 [QPM24906.1]
  I3J19_17520 [QPM24907.1]
  I3J19_01880 [QPM22138.1]
GT1
  I3J19_28985 [QPM27426.1]
  I3J19_27060 [QPM26582.1]
  I3J19_04505 (MgT) [QPM22599.1]
GT2
  I3J19_17965 [QPM24991.1]
  I3J19_01140 [QPM22008.1]
  I3J19_18625 [QPM25101.1]
  I3J19_16450 [QPM24721.1]
  I3J19_26785 [QPM26535.1]
  I3J19_09875 [QPM23551.1]
  I3J19_26365 [QPM26461.1]
  I3J19_26545 [QPM26495.1]
  I3J19_00780 [QPM26771.1]
  I3J19_00790 [QPM21951.1]
  I3J19_29830 [QPM27581.1]
  I3J19_12035 [QPM23934.1]
  I3J19_15515 [QPM24554.1]
  I3J19_17905 [QPM24980.1]
  I3J19_24935 [QPM26204.1]
GT4
  I3J19_23450 [QPM25941.1]
  I3J19_00305 [QPM26761.1]
  I3J19_20705 [QPM25461.1]
  I3J19_09420 [QPM23473.1]
  I3J19_02300 [QPM22209.1]
  I3J19_21660 [QPM25625.1]
  I3J19_04140 [QPM26836.1]
  I3J19_19705 [QPM25286.1]
  I3J19_01865 (GlgA) [QPM22136.1]
  I3J19_00270 [QPM26760.1]
  I3J19_23335 [QPM25921.1]
  I3J19_19725 [QPM25290.1]
  I3J19_07475 [QPM23127.1]
  I3J19_24490 [QPM26120.1]
  I3J19_23895 [QPM26017.1]
  I3J19_12660 (MshA) [QPM24050.1]
GT20
  I3J19_12465 [QPM24015.1]
GT28
  I3J19_21915 (MurG) [QPM25671.1]
GT35
  I3J19_07165 (GlgP) [QPM23073.1]
GT39
  I3J19_17250 [QPM24858.1]
GT51
  I3J19_15815 [QPM24606.1]
  I3J19_09115 [QPM23417.1]
  I3J19_14270 [QPM26999.1]
  I3J19_01010 [QPM21984.1]
  I3J19_18525 [QPM27071.1]
GT81
  I3J19_12475 [QPM24017.1]
GT119
  I3J19_21910 (FtsW) [QPM25670.1]
  I3J19_19680 (RodA) [QPM25281.1]
  I3J19_13970 [QPM24281.1]
  I3J19_08070 [QPM23235.1]
GT121
  I3J19_09410 [QPM23471.1]
GTnc
  I3J19_11890 [QPM26970.1]
  I3J19_30670 [QPM27735.1]
  I3J19_09695 [QPM23522.1]
  I3J19_15290 [QPM24513.1]
PL8
  I3J19_06520 [QPM22956.1]
PL12
  I3J19_00280 [QPM21867.1]
PL31
  I3J19_00750 [QPM21944.1]
PL38
  I3J19_24825 [QPM26182.1]
PLnc
  I3J19_12650 [QPM24049.1]
CE4
  I3J19_01755 [QPM22117.1]
  I3J19_01585 [QPM22086.1]
  I3J19_11880 [QPM23907.1]
CE7
  I3J19_00620 [QPM21920.1]
CE9
  I3J19_12435 (NagA) [QPM24009.1]
CE14
  I3J19_09505 (McA) [QPM23489.1]
  I3J19_08885 (MshB) [QPM23372.1]
CEnc
  I3J19_29955 [QPM27606.1]
AA10
  I3J19_01300 [QPM22037.1]
  I3J19_18645 [QPM25104.1]
  I3J19_23565 [QPM25959.1]
  I3J19_11645 [QPM23867.1]
  I3J19_29645 [QPM27545.1]
CBM2+GH18
  I3J19_07455 [QPM26888.1]
CBM3+GHnc
  I3J19_28345 [QPM27316.1]
CBM6
  I3J19_03355 [QPM26823.1]
  I3J19_02665 [QPM22269.1]
CBM12
  I3J19_01260 [QPM22029.1]
CBM12+GH19
  I3J19_11235 [QPM23791.1]
  I3J19_11230 [QPM23790.1]
CBM13
  I3J19_28735 [QPM27383.1]
  I3J19_18990 [QPM25158.1]
  I3J19_07125 [QPM23065.1]
  I3J19_26265 [QPM26443.1]
  I3J19_00760 [QPM21946.1]
  I3J19_30595 [QPM27721.1]
  I3J19_03150 [QPM22357.1]
  I3J19_03475 [QPM22414.1]
  I3J19_29720 [QPM27560.1]
  I3J19_09090 [QPM23412.1]
CBM16+GH18
  I3J19_09275 [QPM23446.1]
  I3J19_06010 [QPM22868.1]
CBM35
  I3J19_12420 [QPM24006.1]
CBM35+CBM35
  I3J19_15845 [QPM27027.1]
CBM35+GH105
  I3J19_03440 [QPM22408.1]
CBM35+GH28
  I3J19_03430 [QPM22406.1]
CBM35+GH5
  I3J19_00610 [QPM21918.1]
CBM48+GH13
  I3J19_07185 (GlgB) [QPM26884.1]
  I3J19_04540 (GlgX) [QPM22605.1]
  I3J19_04575 (TreZ) [QPM22611.1]
CBM50
  I3J19_27865 [QPM26729.1]
  I3J19_02745 [QPM22284.1]
CBM57
  I3J19_27535 [QPM26669.1]
CBMnc
  I3J19_15570 [QPM24565.1]
CBMnc+GH92
  I3J19_04770 [QPM26852.1]

This is Streptomyces clavuligerus F1D28.